L-proline degradation into L-glutamate in Massilia polaris

Class: Amino-acid degradation. Proteins placed by automatic annotation (unreviewed entries).

Sub-pathway: L-glutamate from L-proline
Step 2 of 2: L-glutamate gamma-semialdehyde dehydrogenase (EC 1.2.1.88); proline dehydrogenase (EC 1.5.5.2). Genes: putA (HHL21_05070, A0A848HJU4)
  L-glutamate 5-semialdehyde + NAD(+) + H2O = L-glutamate + NADH + 2 H(+) [RHEA:30235]
  L-proline + a quinone = (S)-1-pyrroline-5-carboxylate + a quinol + H(+) [RHEA:23784]
